Regulon: LOC106311487 targets (part 2 of 2)
Species: Brassica oleracea
Database: PlantRegMap

Genes with the motif in their promoter, continued:
LOC106318924, LOC106318928, LOC106318932, LOC106318934, LOC106318935, LOC106318950, LOC106318953, LOC106318954, LOC106318965, LOC106318969, LOC106318986, LOC106319009, LOC106319024, LOC106319034, LOC106319038, LOC106319043, LOC106319051, LOC106319087, LOC106319093, LOC106319156, LOC106319205, LOC106319229, LOC106319258, LOC106319295, LOC106319298,
LOC106319312, LOC106319326, LOC106319333, LOC106319433, LOC106319443, LOC106319448, LOC106319481, LOC106319494, LOC106319515, LOC106319538, LOC106319570, LOC106319666, LOC106319698, LOC106319754, LOC106319781, LOC106319785, LOC106319787, LOC106319799, LOC106319815, LOC106319816, LOC106319848, LOC106319869, LOC106319886, LOC106319889, LOC106319968,
LOC106319988, LOC106320021, LOC106320055, LOC106320078, LOC106320096, LOC106320142, LOC106320162, LOC106320174, LOC106320190, LOC106320214, LOC106320215, LOC106320271, LOC106320289, LOC106320339, LOC106320353, LOC106320372, LOC106320385, LOC106320416, LOC106320422, LOC106320423, LOC106320445, LOC106320446, LOC106320481, LOC106320483, LOC106320497,
LOC106320521, LOC106320527, LOC106320569, LOC106320586, LOC106320588, LOC106320599, LOC106320639, LOC106320679, LOC106320733, LOC106320743, LOC106320776, LOC106320796, LOC106320842, LOC106320870, LOC106320893, LOC106320895, LOC106320910, LOC106320951, LOC106320990, LOC106321005, LOC106321020, LOC106321118, LOC106321174, LOC106321193, LOC106321220,
LOC106321224, LOC106321233, LOC106321234, LOC106321236, LOC106321252, LOC106321254, LOC106321257, LOC106321280, LOC106321303, LOC106321312, LOC106321433, LOC106321471, LOC106321472, LOC106321516, LOC106321563, LOC106321574, LOC106321609, LOC106321620, LOC106321633, LOC106321637, LOC106321771, LOC106321785, LOC106321806, LOC106321860, LOC106321863,
LOC106321944, LOC106322013, LOC106322053, LOC106322092, LOC106322096, LOC106322115, LOC106322124, LOC106322130, LOC106322137, LOC106322177, LOC106322180, LOC106322197, LOC106322220, LOC106322244, LOC106322473, LOC106322488, LOC106322489, LOC106322578, LOC106322579, LOC106322590, LOC106322608, LOC106322618, LOC106322634, LOC106322638, LOC106322652,
LOC106322712, LOC106322737, LOC106322756, LOC106322793, LOC106322796, LOC106322800, LOC106322823, LOC106322852, LOC106322862, LOC106322945, LOC106322971, LOC106322978, LOC106323018, LOC106323060, LOC106323094, LOC106323109, LOC106323138, LOC106323154, LOC106323164, LOC106323199, LOC106323206, LOC106323235, LOC106323279, LOC106323301, LOC106323358,
LOC106323374, LOC106323400, LOC106323441, LOC106323449, LOC106323476, LOC106323528, LOC106323560, LOC106323583, LOC106323594, LOC106323657, LOC106323727, LOC106323755, LOC106323774, LOC106323776, LOC106323790, LOC106323798, LOC106323817, LOC106323837, LOC106323870, LOC106323886, LOC106323904, LOC106323917, LOC106323962, LOC106323975, LOC106324029,
LOC106324039, LOC106324045, LOC106324048, LOC106324051, LOC106324076, LOC106324136, LOC106324159, LOC106324216, LOC106324247, LOC106324251, LOC106324257, LOC106324333, LOC106324380, LOC106324400, LOC106324412, LOC106324424, LOC106324471, LOC106324479, LOC106324480, LOC106324503, LOC106324534, LOC106324562, LOC106324567, LOC106324600, LOC106324655,
LOC106324694, LOC106324703, LOC106324707, LOC106324712, LOC106324742, LOC106324745, LOC106324762, LOC106324789, LOC106324804, LOC106324819, LOC106324844, LOC106324878, LOC106324906, LOC106324916, LOC106324933, LOC106324943, LOC106324959, LOC106325000, LOC106325011, LOC106325019, LOC106325026, LOC106325127, LOC106325137, LOC106325138, LOC106325163,
LOC106325187, LOC106325222, LOC106325231, LOC106325248, LOC106325255, LOC106325303, LOC106325322, LOC106325329, LOC106325364, LOC106325429, LOC106325488, LOC106325645, LOC106325680, LOC106325736, LOC106325836, LOC106325849, LOC106325851, LOC106325859, LOC106325884, LOC106326004, LOC106326010, LOC106326037, LOC106326149, LOC106326185, LOC106326193,
LOC106326233, LOC106326244, LOC106326301, LOC106326355, LOC106326402, LOC106326410, LOC106326434, LOC106326451, LOC106326469, LOC106326479, LOC106326509, LOC106326538, LOC106326558, LOC106326562, LOC106326588, LOC106326614, LOC106326699, LOC106326714, LOC106326718, LOC106326740, LOC106326763, LOC106326797, LOC106326880, LOC106326908, LOC106326932,
LOC106326938, LOC106326943, LOC106326944, LOC106326961, LOC106326962, LOC106326965, LOC106326972, LOC106326975, LOC106326976, LOC106326999, LOC106327025, LOC106327078, LOC106327098, LOC106327119, LOC106327128, LOC106327189, LOC106327203, LOC106327232, LOC106327254, LOC106327287, LOC106327295, LOC106327320, LOC106327328, LOC106327335, LOC106327341,
LOC106327350, LOC106327352, LOC106327399, LOC106327433, LOC106327459, LOC106327465, LOC106327512, LOC106327517, LOC106327521, LOC106327523, LOC106327524, LOC106327581, LOC106327584, LOC106327618, LOC106327657, LOC106327699, LOC106327789, LOC106327820, LOC106327874, LOC106327905, LOC106327907, LOC106327945, LOC106327996, LOC106328010, LOC106328011,
LOC106328020, LOC106328062, LOC106328080, LOC106328097, LOC106328129, LOC106328130, LOC106328135, LOC106328136, LOC106328178, LOC106328179, LOC106328188, LOC106328283, LOC106328305, LOC106328346, LOC106328390, LOC106328404, LOC106328421, LOC106328432, LOC106328437, LOC106328438, LOC106328445, LOC106328460, LOC106328471, LOC106328484, LOC106328530,
LOC106328535, LOC106328543, LOC106328544, LOC106328552, LOC106328563, LOC106328623, LOC106328668, LOC106328717, LOC106328724, LOC106328753, LOC106328758, LOC106328782, LOC106328786, LOC106328801, LOC106328809, LOC106328825, LOC106328836, LOC106328844, LOC106328846, LOC106328859, LOC106328886, LOC106328904, LOC106328909, LOC106328946, LOC106329007,
LOC106329013, LOC106329030, LOC106329068, LOC106329081, LOC106329089, LOC106329101, LOC106329152, LOC106329157, LOC106329180, LOC106329207, LOC106329269, LOC106329275, LOC106329285, LOC106329297, LOC106329315, LOC106329325, LOC106329335, LOC106329345, LOC106329359, LOC106329408, LOC106329615, LOC106329623, LOC106329630, LOC106329696, LOC106329697,
LOC106329715, LOC106329735, LOC106329737, LOC106329755, LOC106329787, LOC106329810, LOC106329811, LOC106329843, LOC106329858, LOC106329932, LOC106329960, LOC106329977, LOC106329991, LOC106330093, LOC106330125, LOC106330169, LOC106330191, LOC106330208, LOC106330217, LOC106330262, LOC106330283, LOC106330290, LOC106330377, LOC106330447, LOC106330452,
LOC106330461, LOC106330462, LOC106330463, LOC106330484, LOC106330489, LOC106330519, LOC106330541, LOC106330547, LOC106330565, LOC106330645, LOC106330684, LOC106330687, LOC106330688, LOC106330699, LOC106330710, LOC106330718, LOC106330747, LOC106330798, LOC106330840, LOC106330855, LOC106330856, LOC106330865, LOC106330870, LOC106330896, LOC106330903,
LOC106330917, LOC106330935, LOC106330938, LOC106330939, LOC106330940, LOC106330961, LOC106330972, LOC106330981, LOC106331029, LOC106331058, LOC106331074, LOC106331100, LOC106331102, LOC106331120, LOC106331122, LOC106331230, LOC106331239, LOC106331259, LOC106331260, LOC106331276, LOC106331307, LOC106331324, LOC106331333, LOC106331347, LOC106331382,
LOC106331388, LOC106331481, LOC106331487, LOC106331490, LOC106331500, LOC106331569, LOC106331596, LOC106331620, LOC106331627, LOC106331629, LOC106331683, LOC106331691, LOC106331715, LOC106331717, LOC106331726, LOC106331731, LOC106331760, LOC106331763, LOC106331766, LOC106331789, LOC106331801, LOC106331806, LOC106331845, LOC106331850, LOC106331875,
LOC106331884, LOC106331901, LOC106331904, LOC106331966, LOC106331967, LOC106331970, LOC106331985, LOC106331987, LOC106331989, LOC106332005, LOC106332011, LOC106332107, LOC106332115, LOC106332117, LOC106332149, LOC106332179, LOC106332180, LOC106332209, LOC106332267, LOC106332270, LOC106332305, LOC106332320, LOC106332339, LOC106332405, LOC106332409,
LOC106332433, LOC106332456, LOC106332507, LOC106332523, LOC106332560, LOC106332568, LOC106332594, LOC106332644, LOC106332709, LOC106332750, LOC106332818, LOC106332820, LOC106332834, LOC106332844, LOC106332853, LOC106332858, LOC106332861, LOC106332874, LOC106332898, LOC106332915, LOC106332990, LOC106333002, LOC106333045, LOC106333054, LOC106333060,
LOC106333182, LOC106333282, LOC106333358, LOC106333397, LOC106333476, LOC106333514, LOC106333537, LOC106333564, LOC106333696, LOC106333698, LOC106333716, LOC106333730, LOC106333787, LOC106333804, LOC106333835, LOC106333850, LOC106333857, LOC106333863, LOC106333902, LOC106333920, LOC106333939, LOC106333941, LOC106333974, LOC106333984, LOC106334002,
LOC106334024, LOC106334064, LOC106334090, LOC106334126, LOC106334229, LOC106334249, LOC106334300, LOC106334304, LOC106334348, LOC106334399, LOC106334445, LOC106334452, LOC106334460, LOC106334476, LOC106334484, LOC106334489, LOC106334491, LOC106334499, LOC106334529, LOC106334533, LOC106334562, LOC106334616, LOC106334624, LOC106334663, LOC106334672,
LOC106334687, LOC106334752, LOC106334780, LOC106334841, LOC106334846, LOC106334910, LOC106334916, LOC106334920, LOC106334935, LOC106334946, LOC106334948, LOC106334965, LOC106334987, LOC106334989, LOC106335046, LOC106335060, LOC106335075, LOC106335080, LOC106335087, LOC106335114, LOC106335120, LOC106335123, LOC106335150, LOC106335164, LOC106335165,
LOC106335172, LOC106335246, LOC106335297, LOC106335331, LOC106335347, LOC106335377, LOC106335428, LOC106335471, LOC106335486, LOC106335494, LOC106335569, LOC106335608, LOC106335648, LOC106335672, LOC106335692, LOC106335714, LOC106335726, LOC106335733, LOC106335777, LOC106335817, LOC106335850, LOC106335860, LOC106335874, LOC106335875, LOC106335923,
LOC106335926, LOC106335960, LOC106335976, LOC106336010, LOC106336016, LOC106336033, LOC106336064, LOC106336092, LOC106336129, LOC106336171, LOC106336172, LOC106336175, LOC106336224, LOC106336232, LOC106336259, LOC106336277, LOC106336283, LOC106336315, LOC106336335, LOC106336355, LOC106336380, LOC106336410, LOC106336425, LOC106336459, LOC106336478,
LOC106336484, LOC106336502, LOC106336523, LOC106336569, LOC106336584, LOC106336614, LOC106336636, LOC106336638, LOC106336720, LOC106336758, LOC106336791, LOC106336794, LOC106336825, LOC106336913, LOC106336956, LOC106337008, LOC106337017, LOC106337030, LOC106337050, LOC106337067, LOC106337078, LOC106337111, LOC106337123, LOC106337138, LOC106337179,
LOC106337196, LOC106337213, LOC106337245, LOC106337253, LOC106337263, LOC106337287, LOC106337298, LOC106337302, LOC106337307, LOC106337332, LOC106337375, LOC106337409, LOC106337410, LOC106337428, LOC106337447, LOC106337471, LOC106337477, LOC106337478, LOC106337492, LOC106337508, LOC106337530, LOC106337613, LOC106337634, LOC106337638, LOC106337674,
LOC106337678, LOC106337680, LOC106337797, LOC106337807, LOC106337808, LOC106337822, LOC106337839, LOC106337855, LOC106337884, LOC106337966, LOC106337970, LOC106337983, LOC106338003, LOC106338048, LOC106338094, LOC106338096, LOC106338103, LOC106338124, LOC106338131, LOC106338190, LOC106338222, LOC106338229, LOC106338259, LOC106338282, LOC106338346,
LOC106338353, LOC106338381, LOC106338395, LOC106338413, LOC106338442, LOC106338497, LOC106338499, LOC106338506, LOC106338566, LOC106338597, LOC106338619, LOC106338640, LOC106338644, LOC106338684, LOC106338750, LOC106338768, LOC106338802, LOC106338846, LOC106338876, LOC106338899, LOC106338906, LOC106338915, LOC106338971, LOC106338987, LOC106339043,
LOC106339045, LOC106339049, LOC106339066, LOC106339094, LOC106339097, LOC106339105, LOC106339192, LOC106339197, LOC106339231, LOC106339232, LOC106339243, LOC106339256, LOC106339261, LOC106339283, LOC106339284, LOC106339364, LOC106339408, LOC106339418, LOC106339420, LOC106339462, LOC106339465, LOC106339474, LOC106339520, LOC106339574, LOC106339587,
LOC106339640, LOC106339658, LOC106339661, LOC106339691, LOC106339737, LOC106339793, LOC106339814, LOC106339843, LOC106339954, LOC106339955, LOC106339979, LOC106339981, LOC106340001, LOC106340059, LOC106340068, LOC106340070, LOC106340111, LOC106340150, LOC106340175, LOC106340177, LOC106340203, LOC106340248, LOC106340298, LOC106340301, LOC106340325,
LOC106340366, LOC106340382, LOC106340641, LOC106340642, LOC106340652, LOC106340702, LOC106340706, LOC106340724, LOC106340727, LOC106340765, LOC106340788, LOC106340807, LOC106340831, LOC106340899, LOC106340936, LOC106340982, LOC106341079, LOC106341096, LOC106341098, LOC106341110, LOC106341139, LOC106341152, LOC106341171, LOC106341182, LOC106341183,
LOC106341186, LOC106341187, LOC106341201, LOC106341222, LOC106341228, LOC106341245, LOC106341252, LOC106341260, LOC106341287, LOC106341298, LOC106341323, LOC106341365, LOC106341399, LOC106341405, LOC106341454, LOC106341486, LOC106341490, LOC106341528, LOC106341580, LOC106341601, LOC106341644, LOC106341691, LOC106341708, LOC106341723, LOC106341751,
LOC106341763, LOC106341773, LOC106341802, LOC106341805, LOC106341838, LOC106341865, LOC106341870, LOC106341872, LOC106341894, LOC106341896, LOC106341899, LOC106341945, LOC106341960, LOC106341975, LOC106342005, LOC106342016, LOC106342029, LOC106342068, LOC106342099, LOC106342112, LOC106342181, LOC106342190, LOC106342216, LOC106342227, LOC106342236,
LOC106342285, LOC106342288, LOC106342327, LOC106342353, LOC106342411, LOC106342413, LOC106342463, LOC106342532, LOC106342534, LOC106342546, LOC106342594, LOC106342595, LOC106342637, LOC106342660, LOC106342696, LOC106342706, LOC106342731, LOC106342745, LOC106342773, LOC106342797, LOC106342801, LOC106342808, LOC106342853, LOC106342971, LOC106342997,
LOC106343002, LOC106343069, LOC106343084, LOC106343120, LOC106343164, LOC106343219, LOC106343234, LOC106343243, LOC106343248, LOC106343252, LOC106343254, LOC106343271, LOC106343294, LOC106343337, LOC106343398, LOC106343405, LOC106343431, LOC106343475, LOC106343485, LOC106343487, LOC106343491, LOC106343494, LOC106343510, LOC106343515, LOC106343518,
LOC106343524, LOC106343553, LOC106343563, LOC106343620, LOC106343638, LOC106343697, LOC106343707, LOC106343719, LOC106343747, LOC106343757, LOC106343761, LOC106343772, LOC106343786, LOC106343837, LOC106343848, LOC106343849, LOC106343850, LOC106343897, LOC106343902, LOC106343915, LOC106343921, LOC106343937, LOC106343951, LOC106343961, LOC106343976,
LOC106343990, LOC106343991, LOC106344015, LOC106344031, LOC106344058, LOC106344092, LOC106344107, LOC106344139, LOC106344187, LOC106344225, LOC106344248, LOC106344272, LOC106344278, LOC106344279, LOC106344282, LOC106344325, LOC106344353, LOC106344382, LOC106344383, LOC106344393, LOC106344403, LOC106344407, LOC106344417, LOC106344456, LOC106344497,
LOC106344509, LOC106344515, LOC106344562, LOC106344570, LOC106344575, LOC106344644, LOC106344726, LOC106344767, LOC106344800, LOC106344838, LOC106344843, LOC106344868, LOC106344874, LOC106344895, LOC106344967, LOC106344980, LOC106344998, LOC106345008, LOC106345020, LOC106345029, LOC106345041, LOC106345057, LOC106345072, LOC106345104, nad3,
orf115b, orf116, orf120, TRNAA-AGC, TRNAA-CGC, TRNAA-UGC, TRNAC-GCA, TRNAD-GUC, TRNAE-UUC, TRNAF-GAA, TRNAG-GCC, TRNAG-UCC, TRNAH-GUG, TRNAI-AAU, TRNAK-UUU, TRNAL-AAG, TRNAL-CAA, TRNAL-CAG, TRNAN-GUU, TRNAP-AGG, TRNAP-UGG, TRNAQ-UUG, TRNAS-AGA, TRNAS-CGA, TRNAS-UGA,
TRNAT-AGU, TRNAT-CGU, TRNAV-AAC, TRNAV-UAC, TRNAW-CCA
